A KEGG organism pathway
Organism: Shewanella putrefaciens CN-32 (Prokaryotes > Bacteria > other Gammaproteobacteria > Shewanella)
Derived from the reference map by orthology, which does not show that the pathway is active here.

## Reaction sequence 1
1) L-Tyrosine <=> 3-(4-Hydroxyphenyl)pyruvate. L-Tyrosine + 2-Oxoglutarate <=> 3-(4-Hydroxyphenyl)pyruvate + L-Glutamate (R00734, EC 2.6.1.1, 2.6.1.57, 2.6.1.9). Catalysed by aspartate aminotransferase: Sputcn32_2045; histidinol-phosphate aminotransferase: Sputcn32_2180; aromatic-amino-acid transaminase: Sputcn32_1945.
2) 3-(4-Hydroxyphenyl)pyruvate => Homogentisate. 3-(4-Hydroxyphenyl)pyruvate + Oxygen <=> Homogentisate + CO2 (R02521, EC 1.13.11.27). Catalysed by 4-hydroxyphenylpyruvate dioxygenase: Sputcn32_1670.
3) Homogentisate => 4-Maleylacetoacetate. Homogentisate + Oxygen <=> 4-Maleylacetoacetate (R02519, EC 1.13.11.5). Catalysed by homogentisate 1,2-dioxygenase: Sputcn32_1671.
4) 4-Maleylacetoacetate <=> 4-Fumarylacetoacetate (R03181, EC 5.2.1.2). Catalysed by maleylacetoacetate isomerase: Sputcn32_1390.
5) 4-Fumarylacetoacetate => Acetoacetate + Fumarate. Acetoacetate + Fumarate <=> 4-Fumarylacetoacetate + H2O (R01364, EC 3.7.1.2). Catalysed by fumarylacetoacetate (FAA) hydrolase: Sputcn32_1389.

## Further reactions
* Succinate semialdehyde => Succinate. Succinate semialdehyde + NAD+ + H2O <=> Succinate + NADH + H+ (R00713, EC 1.2.1.16). Catalysed by succinate-semialdehyde dehydrogenase / glutarate-semialdehyde dehydrogenase: Sputcn32_1099, Sputcn32_2946.
* Succinate semialdehyde => Succinate. Succinate semialdehyde + NADP+ + H2O <=> Succinate + NADPH + H+ (R00714, EC 1.2.1.16, 1.2.1.79). Catalysed by succinate-semialdehyde dehydrogenase / glutarate-semialdehyde dehydrogenase: Sputcn32_1099, Sputcn32_2946.
* 3,4-Dihydroxyphenylethyleneglycol <=> 3,4-Dihydroxymandelaldehyde. 3,4-Dihydroxyphenylethyleneglycol + NAD+ <=> 3,4-Dihydroxymandelaldehyde + NADH + H+ (R04880, EC 1.1.1.1). Catalysed by S-(hydroxymethyl)glutathione dehydrogenase / alcohol dehydrogenase: Sputcn32_2174; acetaldehyde dehydrogenase / alcohol dehydrogenase: Sputcn32_1811; alcohol dehydrogenase: Sputcn32_1244.

Name of this pathway: Tyrosine metabolism - Shewanella putrefaciens CN-32
KEGG pathway spc00350
Class: Metabolism > Amino acid metabolism

## Modules complete in this genome
* Tyrosine degradation, tyrosine => homogentisate (M00044)
